Tetrahydrofolate interconversion in Nautilia profundicola AmH

Class: One-carbon metabolism. Proteins placed by automatic annotation (unreviewed entries).

Member: glycine hydroxymethyltransferase (EC 2.1.2.1). Genes: glyA (NAMH_0898, B9L9J3)
  (6R)-5,10-methylene-5,6,7,8-tetrahydrofolate + glycine + H2O = (6S)-5,6,7,8-tetrahydrofolate + L-serine [RHEA:15481]
Member: methylenetetrahydrofolate reductase (NADH) (EC 1.5.1.54); methylenetetrahydrofolate reductase [NAD(P)H] (EC 1.5.1.20). Genes: NAMH_0708 (B9L912)
  (6S)-5-methyl-5,6,7,8-tetrahydrofolate + NAD(+) = (6R)-5,10-methylene-5,6,7,8-tetrahydrofolate + NADH + H(+) [RHEA:19821]
